One subsystem of EMBL GEMs Streptomyces thermovulgaris NRRL B 12375, a genome-scale metabolic model of Streptomyces thermovulgaris NRRL B 12375: 9 reactions and 7 genes.
The model file names no subsystems; reactions are grouped by the subsystem or pathway that their identifiers have in BiGG, VMH, KEGG or MetaCyc, so a group may be only a fragment of its pathway.

1. Alpha amylase, EC 3.2.1.1
   Starch → Dextrin  (extracellular space)
   Genes: WP_086791183.1

2. Aldehyde dehydrogenase  propanal  NAD
   H2O + NAD+ + Propanal → 2 H+ + NADH + Propionate (n-C3:0)  (cytosol)
   Genes: WP_067394355.1 or WP_086794509.1

3. Aldehyde dehydrogenase  aminoacetaldehyde  NAD
   H2O + NAD+ + Aminoacetaldehyde → Glycine + H+ + NADH  (cytosol)
   Genes: WP_067394355.1 or WP_086794509.1

4. Aldehyde dehydrogenase  hexanal  NAD, EC 1.2.1.3, 1.2.1.36, 1.2.1.48
   H2O + NAD+ + Hexanal → 2 H+ + Hexanoate (n-C6:0) + NADH  (cytosol)
   Genes: WP_067394355.1 or WP_086794509.1

5. Arabinose reductase, EC 1.1.1.2, 1.1.1.21
   L-Arabinose + H+ + NADPH ⇌ NADP+ + L Arabinitol  (cytosol)
   Genes: WP_086791655.1

6. FORAMD, EC 3.5.1.49
   H2O + Formamide → Formate + Ammonium  (cytosol)
   Genes: WP_067390070.1

7. Inositol catabolic reactions  lumped
   ATP + 2-Inosose → ADP + Dihydroxyacetone phosphate + 2 H+ + Malonate semialdehyde  (cytosol)

8. B phosphoglucomutase, EC 5.4.2.6
   Beta D glucose 6 phosphate ⇌ Beta D Glucose 1 phosphate  (cytosol)

9. Salicin 6 phosphate glucohydrolase, EC 3.2.1.86
   H2O + Salicin 6-phosphate → D-Glucose 6-phosphate + 2 Hydroxymethyl phenol  (cytosol)
   Genes: WP_067398268.1 or WP_086793727.1

Subsystem: Carbohydrates and related molecules